L-cysteine biosynthesis in Desulfotruncus arcticus DSM 17038

Class: Amino-acid biosynthesis. Proteins placed by automatic annotation (unreviewed entries).

Sub-pathway: L-cysteine from L-serine
Step 1 of 2: serine O-acetyltransferase (EC 2.3.1.30). Genes: SAMN05660649_03269 (A0A1I2W1R5)
  L-serine + acetyl-CoA = O-acetyl-L-serine + CoA [RHEA:24560]
Step 2 of 2: cysteine synthase (EC 2.5.1.47). Genes: SAMN05660649_01427 (A0A1I2RF67), SAMN05660649_04651 (A0A1I2YWC7)
  O-acetyl-L-serine + hydrogen sulfide = L-cysteine + acetate [RHEA:14829]
